Organism: Flammeovirga pacifica. Proteins placed by automatic annotation (unreviewed entries).

Sub-pathway: 1-deoxy-D-xylulose 5-phosphate from D-glyceraldehyde 3-phosphate and pyruvate
Step 1 of 1: 1-deoxy-D-xylulose-5-phosphate synthase (EC 2.2.1.7). Genes: dxs (NH26_12945, A0A1S1Z1R3)
  D-glyceraldehyde 3-phosphate + pyruvate + H(+) = 1-deoxy-D-xylulose 5-phosphate + CO2 [RHEA:12605]

Pathway: 1-deoxy-D-xylulose 5-phosphate biosynthesis (metabolic intermediate biosynthesis) in Flammeovirga pacifica.
